Organism: Gemmatimonas aurantiaca T-27. Proteins placed by automatic annotation (unreviewed entries).

Sub-pathway: L-alanine and anthranilate from L-kynurenine
Step 1 of 1: kynureninase (EC 3.7.1.3). Genes: kynU (GAU_3277, C1ACU2)
  L-kynurenine + H2O = anthranilate + L-alanine + H(+) [RHEA:16813]
  3-hydroxy-L-kynurenine + H2O = 3-hydroxyanthranilate + L-alanine + H(+) [RHEA:25143]

Pathway: L-kynurenine degradation (amino-acid degradation) in Gemmatimonas aurantiaca T-27.
